A KEGG organism pathway
Organism: Pistricoccus aurantiacus (Prokaryotes > Bacteria > other Gammaproteobacteria > Pistricoccus)
The steps and any description are KEGG's general ones. This genome's genes are matched to them by orthology.

[Reactions]
Benzoyl phosphate => Benzoate. Benzoyl phosphate + H2O <=> Benzoate + Orthophosphate (R01421, EC 3.6.1.7). Catalysed by acylphosphatase: FGL86_13215.
Phenol => 4-Hydroxybenzoate. 4-Hydroxybenzoate <=> Phenol + CO2 (R01238, EC 4.1.1.61). Catalysed by flavin prenyltransferase: FGL86_15350.

The pathway described above: Aminobenzoate degradation - Pistricoccus aurantiacus
KEGG pathway paur00627
Class: Metabolism > Xenobiotics biodegradation and metabolism
